# Mucin type O-glycan biosynthesis - Prionailurus bengalensis (leopard cat)
KEGG pathway pbg00512
Organism: Prionailurus bengalensis (leopard cat) (Eukaryotes > Animals > Mammals > Carnivora)
Derived from the reference map by orthology, which does not show that the pathway is active here.
Class: Metabolism > Glycan biosynthesis and metabolism

O-glycans are a class of glycans that modify serine or threonine residues of proteins. Biosynthesis of O-glycans starts from the transfer of N-acetylgalactosamine (GalNAc) to serine or threonine. The first GalNAc may be extended with sugars including galactose, N-acetylglucosamine, fucose, or sialic acid, but not mannose, glucose, or xylose. Depending on the sugars added, there are four common O-glycan core structures, cores 1 through 4, and an additional four, cores 5 though 8. Mucins are highly O-glycosylated glycoproteins ubiquitous in mucous secretions on cell surfaces and in body fluids. Mucin O-glycans can be branched, and many sugars or groups of sugars are antigenic. Important modifications of mucin O-glycans include O-acetylation of sialic acid and O-sulfation of galactose and N-acetylglucosamine.

## O-glycan biosynthesis, mucin type core (module M00056, complete in this genome)
1) [Protein]-L-serine + UDP-N-acetyl-D-galactosamine => Tn antigen. UDP-N-acetyl-D-galactosamine + [Protein]-L-serine <=> UDP + Tn antigen (R05907, EC 2.4.1.41). Catalysed by polypeptide N-acetylgalactosaminyltransferase: GALNT16 (122467783), GALNTL6 (122468751), GALNT9 (122470093), GALNT1 (122470703), GALNT17 (122471372), GALNT4 (122472453), GALNT6 (122473403), GALNT7 (122474621), GALNT12 (122475412), GALNT13 (122481346), GALNT5 (122481350), GALNT3 (122481405), GALNT18 (122483566), GALNTL5 (122488551), GALNT11 (122488555), GALNT15 (122492020), GALNT2 (122492760), GALNT10 (122493308), GALNT14 (122497286).
2) Tn antigen => Thomsen-Friedenreich antigen. UDP-D-galactose + Tn antigen <=> UDP + Thomsen-Friedenreich antigen (R05908, EC 2.4.1.122). Catalysed by glycoprotein-N-acetylgalactosamine 3-beta-galactosyltransferase: C1GALT1 (122487914); C1GALT1-specific chaperone 1: C1GALT1C1L (122466883), C1GALT1C1 (122477755).
3) Thomsen-Friedenreich antigen => (Gal)1 (GalNAc)1 (GlcNAc)1 (Ser/Thr)1. UDP-N-acetyl-D-glucosamine + Thomsen-Friedenreich antigen <=> UDP + G00025 (R05912, EC 2.4.1.102). Catalysed by beta-1,3-galactosyl-O-glycosyl-glycoprotein beta-1,6-N-acetylglucosaminyltransferase: GCNT1 (122475441); N-acetylglucosaminyltransferase 3, mucin type: GCNT3 (122468573); beta-1,6-N-acetylglucosaminyltransferase 4: GCNT4 (122489854).
4) From the product of step 1: Tn antigen => (GalNAc)1 (GlcNAc)1 (Ser/Thr)1. UDP-N-acetyl-D-glucosamine + Tn antigen <=> UDP + G00028 (R05909, EC 2.4.1.147). Catalysed by acetylgalactosaminyl-O-glycosyl-glycoprotein beta-1,3-N-acetylglucosaminyltransferase: B3GNT6 (122482547).
5) (GalNAc)1 (GlcNAc)1 (Ser/Thr)1 => (GalNAc)1 (GlcNAc)2 (Ser/Thr)1. UDP-N-acetyl-D-glucosamine + G00028 <=> UDP + G00029 (R05915, EC 2.4.1.148). Catalysed by N-acetylglucosaminyltransferase 3, mucin type: GCNT3.
6) From the product of step 1: Tn antigen => (GalNAc)1 (GlcNAc)1 (Ser/Thr)1. UDP-N-acetyl-D-glucosamine + Tn antigen <=> UDP + G00031 (R05910, EC 2.4.1.102). Catalysed by beta-1,3-galactosyl-O-glycosyl-glycoprotein beta-1,6-N-acetylglucosaminyltransferase: GCNT1.

## Further reactions
Tn antigen => Sialyl-Tn antigen. CMP-N-acetylneuraminate + Tn antigen <=> CMP + Sialyl-Tn antigen (R05911, EC 2.4.3.3). Catalysed by alpha-N-acetylgalactosaminide alpha-2,6-sialyltransferase (sialyltransferase 7A): ST6GALNAC1 (122486128).
Thomsen-Friedenreich antigen => Sialyl T antigen. CMP-N-acetylneuraminate + Thomsen-Friedenreich antigen <=> CMP + Sialyl T antigen (R05913, EC 2.4.3.4). Catalysed by beta-galactoside alpha-2,3-sialyltransferase (sialyltransferase 4A): ST3GAL1 (122495837); beta-galactoside alpha-2,3-sialyltransferase (sialyltransferase 4B): ST3GAL2 (122494448).
Sialyl T antigen => (Gal)1 (GalNAc)1 (Neu5Ac)2 (Ser/Thr)1. CMP-N-acetylneuraminate + Sialyl T antigen <=> CMP + G00027 (R05914, EC 2.4.3.3, 2.4.3.7). Catalysed by N-acetylgalactosaminide alpha-2,6-sialyltransferase (sialyltransferase 7C): ST6GALNAC3 (122480656); N-acetylgalactosaminide alpha-2,6-sialyltransferase (sialyltransferase 7D): ST6GALNAC4 (122474802); alpha-N-acetylgalactosaminide alpha-2,6-sialyltransferase (sialyltransferase 7A): ST6GALNAC1; alpha-N-acetylgalactosaminide alpha-2,6-sialyltransferase (sialyltransferase 7B): ST6GALNAC2 (122486124).
Thomsen-Friedenreich antigen => (Gal)1 (GalNAc)1 (Neu5Ac)1 (Ser/Thr)1. CMP-N-acetylneuraminate + Thomsen-Friedenreich antigen <=> CMP + G10794 (R12704, EC 2.4.3.3). Catalysed by alpha-N-acetylgalactosaminide alpha-2,6-sialyltransferase (sialyltransferase 7A): ST6GALNAC1; alpha-N-acetylgalactosaminide alpha-2,6-sialyltransferase (sialyltransferase 7B): ST6GALNAC2.
Thomsen-Friedenreich antigen => (Gal)1 (GalNAc)1 (GlcNAc)1 (Ser/Thr)1. UDP-N-acetyl-D-glucosamine + Thomsen-Friedenreich antigen <=> UDP + G13153 (R12705). Catalysed by beta-1,3-N-acetylglucosaminyltransferase 3: B3GNT3 (122487077).
(GalNAc)1 (GlcNAc)1 (Ser/Thr)1 => (Gal)1 (GalNAc)1 (GlcNAc)1 (Ser/Thr)1. UDP-D-galactose + G00031 <=> UDP + G00032 (R07628, EC 2.4.1.-). Catalysed by beta-1,4-galactosyltransferase 5: B4GALT5 (122467287).

## Modules complete in this genome
O-glycan biosynthesis, mucin type core (M00056)
